Organism: Candida maltosa Xu316. Proteins placed by automatic annotation (unreviewed entries).

Member: glycine hydroxymethyltransferase (EC 2.1.2.1). Genes: G210_4745 (M3IUE2)
  (6R)-5,10-methylene-5,6,7,8-tetrahydrofolate + glycine + H2O = (6S)-5,6,7,8-tetrahydrofolate + L-serine [RHEA:15481]
Member: methylenetetrahydrofolate dehydrogenase (NADP(+)) (EC 1.5.1.5); methenyltetrahydrofolate cyclohydrolase (EC 3.5.4.9); formate--tetrahydrofolate ligase (EC 6.3.4.3). Genes: G210_3807 (M3JUC0)
  (6R)-5,10-methylene-5,6,7,8-tetrahydrofolate + NADP(+) = (6R)-5,10-methenyltetrahydrofolate + NADPH [RHEA:22812]
  (6R)-5,10-methenyltetrahydrofolate + H2O = (6R)-10-formyltetrahydrofolate + H(+) [RHEA:23700]
  (6S)-5,6,7,8-tetrahydrofolate + formate + ATP = (6R)-10-formyltetrahydrofolate + ADP + phosphate [RHEA:20221]
Member: methenyltetrahydrofolate cyclohydrolase (EC 3.5.4.9); methylenetetrahydrofolate dehydrogenase (NADP(+)) (EC 1.5.1.5); formate--tetrahydrofolate ligase (EC 6.3.4.3). Genes: G210_1411 (M3INV3)
  (6R)-5,10-methenyltetrahydrofolate + H2O = (6R)-10-formyltetrahydrofolate + H(+) [RHEA:23700]
  (6R)-5,10-methylene-5,6,7,8-tetrahydrofolate + NADP(+) = (6R)-5,10-methenyltetrahydrofolate + NADPH [RHEA:22812]
  (6S)-5,6,7,8-tetrahydrofolate + formate + ATP = (6R)-10-formyltetrahydrofolate + ADP + phosphate [RHEA:20221]
Other members. Genes: G210_2057 (M3HJL0), G210_2449 (M3ILJ3), G210_2043 (M3JYQ6), G210_5827 (M3K3T4)

Pathway: tetrahydrofolate interconversion (one-carbon metabolism) in Candida maltosa Xu316.
